Organism: Legionella nautarum. Proteins placed by automatic annotation (unreviewed entries).

Sub-pathway: L-serine from 3-phospho-D-glycerate
Step 1 of 3: phosphoglycerate dehydrogenase (EC 1.1.1.95); 2-oxoglutarate reductase (EC 1.1.1.399). Genes: Lnau_1314 (A0A0W0WVJ9)
  (2R)-3-phosphoglycerate + NAD(+) = 3-phosphooxypyruvate + NADH + H(+) [RHEA:12641]
  (R)-2-hydroxyglutarate + NAD(+) = 2-oxoglutarate + NADH + H(+) [RHEA:49612]
Step 2 of 3: phosphoserine transaminase (EC 2.6.1.52). Genes: serC_1 (Lnau_1184, A0A0W0WV59), serC_2 (Lnau_1312, A0A0W0WVH8)
  O-phospho-L-serine + 2-oxoglutarate = 3-phosphooxypyruvate + L-glutamate [RHEA:14329]
  4-(phosphooxy)-L-threonine + 2-oxoglutarate = (R)-3-hydroxy-2-oxo-4-phosphooxybutanoate + L-glutamate [RHEA:16573]

Pathway: L-serine biosynthesis (amino-acid biosynthesis) in Legionella nautarum.
